A KEGG organism pathway
Organism: Candidatus Atelocyanobacterium thalassa (Prokaryotes > Bacteria > Cyanobacteriota > Atelocyanobacterium)
Genes are placed on KEGG's reference pathway by orthology. The organism may not use every step.

Reaction sequence 1:
Step 1: D-Fructose 6-phosphate => D-Glucosamine 6-phosphate. L-Glutamine + D-Fructose 6-phosphate <=> L-Glutamate + D-Glucosamine 6-phosphate (R00768, EC 2.6.1.16). Catalysed by glutamine---fructose-6-phosphate transaminase (isomerizing): UCYN_03670.
Step 2: D-Glucosamine 6-phosphate <=> alpha-D-Glucosamine 1-phosphate. alpha-D-Glucosamine 1-phosphate <=> D-Glucosamine 6-phosphate (R02060, EC 5.4.2.10). Catalysed by phosphoglucosamine mutase: UCYN_10200.
Step 3: alpha-D-Glucosamine 1-phosphate => N-Acetyl-alpha-D-glucosamine 1-phosphate. Acetyl-CoA + alpha-D-Glucosamine 1-phosphate <=> CoA + N-Acetyl-alpha-D-glucosamine 1-phosphate (R05332, EC 2.3.1.157). Catalysed by bifunctional UDP-N-acetylglucosamine pyrophosphorylase / glucosamine-1-phosphate N-acetyltransferase: UCYN_00650.
Step 4: N-Acetyl-alpha-D-glucosamine 1-phosphate => UDP-N-acetyl-alpha-D-glucosamine. UTP + N-Acetyl-alpha-D-glucosamine 1-phosphate <=> Diphosphate + UDP-N-acetyl-alpha-D-glucosamine (R00416, EC 2.7.7.23). Catalysed by bifunctional UDP-N-acetylglucosamine pyrophosphorylase / glucosamine-1-phosphate N-acetyltransferase: UCYN_00650.
Step 5: UDP-N-acetyl-alpha-D-glucosamine => UDP-N-acetyl-3-(1-carboxyvinyl)-D-glucosamine. Phosphoenolpyruvate + UDP-N-acetyl-alpha-D-glucosamine <=> UDP-N-acetyl-3-(1-carboxyvinyl)-D-glucosamine + Orthophosphate (R00660, EC 2.5.1.7). Catalysed by UDP-N-acetylglucosamine 1-carboxyvinyltransferase: UCYN_11700.
Step 6: UDP-N-acetyl-3-(1-carboxyvinyl)-D-glucosamine => UDP-N-acetylmuramate. UDP-N-acetylmuramate + NAD+ <=> UDP-N-acetyl-3-(1-carboxyvinyl)-D-glucosamine + NADH + H+ (R03191, EC 1.3.1.98). Catalysed by UDP-N-acetylmuramate dehydrogenase: UCYN_08130. Alternatively: UDP-N-acetylmuramate + NADP+ <=> UDP-N-acetyl-3-(1-carboxyvinyl)-D-glucosamine + NADPH + H+ (R03192, EC 1.3.1.98). Catalysed by UDP-N-acetylmuramate dehydrogenase: UCYN_08130.

Reaction sequence 2 (genes listed for only part of it):
Step 1: alpha-D-Glucose => alpha-D-Glucose 6-phosphate. ATP + alpha-D-Glucose <=> ADP + alpha-D-Glucose 6-phosphate (R01786, EC 2.7.1.2). Catalysed by glucokinase: UCYN_02290; glucokinase: UCYN_02060.
Step 2: alpha-D-Glucose 6-phosphate <=> D-Glucose 1-phosphate. D-Glucose 1-phosphate <=> alpha-D-Glucose 6-phosphate (R00959, EC 5.4.2.2). Catalysed by phosphoglucomutase: UCYN_00830.
Step 3: D-Glucose 1-phosphate <=> UDP-glucose. Reaction R00289. No gene is listed for this step.

Reaction sequence 3:
Step 1: UDP-glucose => UDP-glucuronate. UDP-glucose + H2O + 2 NAD+ <=> UDP-glucuronate + 2 NADH + 2 H+ (R00286, EC 1.1.1.22). Catalysed by UDPglucose 6-dehydrogenase: UCYN_11770.
Step 2: UDP-glucuronate <=> UDP-D-galacturonate (R01385, EC 5.1.3.6). Catalysed by UDP-glucuronate 4-epimerase: UCYN_12340.

Reaction sequence 4 (genes listed for only part of it):
Step 1: D-Fructose 6-phosphate <=> D-Mannose 6-phosphate. D-Mannose 6-phosphate <=> D-Fructose 6-phosphate (R00772, EC 5.3.1.8). Catalysed by mannose-6-phosphate isomerase: UCYN_02530, UCYN_05090.
Step 2: D-Mannose 6-phosphate <=> D-Mannose 1-phosphate. Reaction R01818. No gene is listed for this step.
Step 3: D-Mannose 1-phosphate <=> GDP-mannose. GTP + D-Mannose 1-phosphate <=> Diphosphate + GDP-mannose (R00885, EC 2.7.7.13). Catalysed by mannose-1-phosphate guanylyltransferase: UCYN_02150; mannose-1-phosphate guanylyltransferase: UCYN_11250.

Further reactions:
1,6-Anhydro-N-acetyl-beta-muramate => N-Acetylmuramic acid 6-phosphate. ATP + 1,6-Anhydro-N-acetyl-beta-muramate + H2O <=> ADP + N-Acetylmuramic acid 6-phosphate (R12755, EC 2.7.1.170). Catalysed by anhydro-N-acetylmuramic acid kinase: UCYN_03240.
UDP-glucuronate => UDP-D-xylose. UDP-glucuronate <=> UDP-D-xylose + CO2 (R01384, EC 4.1.1.35). Catalysed by UDP-glucuronate decarboxylase: UCYN_11760.
UDP-glucose <=> UDP-alpha-D-galactose (R00291, EC 5.1.3.2). Catalysed by UDP-glucose 4-epimerase: UCYN_08800.
D-Glucosamine 6-phosphate => D-Fructose 6-phosphate. D-Glucosamine 6-phosphate + H2O <=> D-Fructose 6-phosphate + Ammonia (R00765, EC 3.5.99.6). Catalysed by glucosamine-6-phosphate deaminase: UCYN_03750.
UDP-N-acetyl-alpha-D-glucosamine <=> UDP-N-acetyl-D-mannosamine (R00420, EC 5.1.3.14). Catalysed by UDP-N-acetylglucosamine 2-epimerase (non-hydrolysing): UCYN_08850.
N-Acetyl-D-glucosamine 6-phosphate => D-Glucosamine 6-phosphate. N-Acetyl-D-glucosamine 6-phosphate + H2O <=> D-Glucosamine 6-phosphate + Acetate (R02059, EC 3.5.1.25). Catalysed by N-acetylglucosamine-6-phosphate deacetylase: UCYN_05830.
N-Acetylmuramic acid 6-phosphate <=> N-Acetyl-D-glucosamine 6-phosphate. (R)-Lactate + N-Acetyl-D-glucosamine 6-phosphate <=> N-Acetylmuramic acid 6-phosphate + H2O (R08555, EC 4.2.1.126). Catalysed by N-acetylmuramic acid 6-phosphate etherase: UCYN_12600.
alpha-D-Glucose 6-phosphate <=> beta-D-Fructose 6-phosphate (R02740, EC 5.3.1.9). Catalysed by glucose-6-phosphate isomerase: UCYN_03710.
alpha-D-Glucose 6-phosphate <=> D-Fructose 6-phosphate (R13199, EC 5.3.1.9). Catalysed by glucose-6-phosphate isomerase: UCYN_03710.
D-Glucose 1-phosphate <=> ADP-glucose. ATP + D-Glucose 1-phosphate <=> Diphosphate + ADP-glucose (R00948, EC 2.7.7.27). Catalysed by glucose-1-phosphate adenylyltransferase: UCYN_08010.
UDP-glucose => UDP-6-sulfoquinovose. UDP-glucose + Sulfite <=> UDP-6-sulfoquinovose + H2O (R05775, EC 3.13.1.1). Catalysed by UDP-sulfoquinovose synthase: UCYN_02170.

This pathway is Amino sugar and nucleotide sugar metabolism - Candidatus Atelocyanobacterium thalassa.
KEGG pathway cyu00520
Class: Metabolism > Glycan biosynthesis and metabolism

Modules complete in this genome:
UDP-Glc biosynthesis, Glc => UDP-Glc (M00549)
UDP-GlcNAc biosynthesis, prokaryotes, Fru-6P => UDP-GlcNAc (M00909)
UDP-MurNAc biosynthesis, Fru-6P => UDP-MurNAc (M00995)
UDP-GlcA/GalA biosynthesis, UDP-Glc => UDP-GlcA => UDP-GalA (M00999)
